Organism: Acidilutibacter cellobiosedens JN-28, genome GCF_004103715.1 (Tissierellia); 8 of 16 orthologous groups of one pathway present.

- RpoA, DNA-directed RNA polymerase, alpha subunit/40 kD subunit (COG0202): EQM13_RS14265 (WP_071140230.1, 315 aa)
- RpoB, DNA-directed RNA polymerase, beta subunit/140 kD subunit (COG0085): EQM13_RS14445 (WP_128753055.1, 1225 aa)
- RpoC, DNA-directed RNA polymerase, beta' subunit/160 kD subunit (COG0086): EQM13_RS14440 (WP_071140198.1, 1185 aa)
- RpoD, DNA-directed RNA polymerase, sigma subunit (sigma70/sigma32) (COG0568): EQM13_RS04385 (WP_161567169.1, 271 aa), EQM13_RS10145 (WP_128752592.1, 317 aa), EQM13_RS11315 (WP_071139023.1, 371 aa)
- RpoE, DNA-directed RNA polymerase specialized sigma subunit, sigma24 family (COG1595): EQM13_RS02920 (WP_071139552.1, 188 aa), EQM13_RS03860 (WP_114218159.1, 185 aa), EQM13_RS05075 (WP_161567173.1, 146 aa), EQM13_RS05845 (WP_071140841.1, 183 aa), EQM13_RS08820 (WP_071138697.1, 171 aa), EQM13_RS08895 (WP_071138685.1, 188 aa), EQM13_RS09955 (WP_128752565.1, 181 aa), EQM13_RS10465 (WP_128752619.1, 180 aa), EQM13_RS10505 (WP_161567223.1, 180 aa), EQM13_RS10535 (WP_128752630.1, 187 aa), EQM13_RS11275 (WP_128752708.1, 185 aa), EQM13_RS13615 (WP_114219907.1, 158 aa), EQM13_RS14495 (WP_114218408.1, 215 aa), EQM13_RS15690 (WP_128753167.1, 154 aa), EQM13_RS17125 (WP_128753337.1, 175 aa), EQM13_RS17235 (WP_128753344.1, 180 aa), EQM13_RS17700 (WP_114219096.1, 186 aa)
- RpoN, DNA-directed RNA polymerase specialized sigma subunit, sigma54 homolog (COG1508): EQM13_RS07890 (WP_206172950.1, 995 aa), EQM13_RS12995 (WP_128752929.1, 459 aa)
- RpoZ, DNA-directed RNA polymerase, subunit K/omega (COG1758): EQM13_RS08125 (WP_128752410.1, 69 aa)
- FliA, DNA-directed RNA polymerase specialized sigma subunit (COG1191): EQM13_RS00050 (WP_071141296.1, 263 aa), EQM13_RS00485 (WP_128751626.1, 137 aa), EQM13_RS07355 (WP_114219513.1, 178 aa), EQM13_RS08565 (WP_071138742.1, 252 aa)
Not found in this genome: RpoE (COG3343), RpoEps (COG5503), RpoF (COG1460), RPB5 (COG2012), RPB7 (COG1095), RPB9 (COG1594), RPB11 (COG1761), RPC10 (COG1996)

Pathway or system: RNA polymerase.
